Organism: Methylobacter tundripaludum. Proteins placed by automatic annotation (unreviewed entries).

Member: pyrroloquinoline-quinone synthase (EC 1.3.3.11). Genes: pqqC (B0F88_10215, A0A2S6H6L2)
  6-(2-amino-2-carboxyethyl)-7,8-dioxo-1,2,3,4,7,8-hexahydroquinoline-2,4-dicarboxylate + 3 O2 = pyrroloquinoline quinone + 2 H2O2 + 2 H2O + H(+) [RHEA:10692]
Member: PqqA peptide cyclase (EC 1.21.98.4). Genes: pqqE (B0F88_10211, A0A2S6H6C2)
  [PQQ precursor protein] + S-adenosyl-L-methionine = E-Y cross-linked-[PQQ precursor protein] + 5'-deoxyadenosine + L-methionine + H(+) [RHEA:56836]
Other members. Genes: pqqB (B0F88_10216, A0A2S6H6E1), B0F88_10212 (A0A2S6H6I5)

Pathway: pyrroloquinoline quinone biosynthesis (cofactor biosynthesis) in Methylobacter tundripaludum.
